Organism: Litoreibacter janthinus. Proteins placed by automatic annotation (unreviewed entries).

Sub-pathway: AMP from ADP
Step 1 of 1: adenylate kinase (EC 2.7.4.3). Genes: adk (SAMN04488002_3424, A0A1I6HTR4), adk (SAMN04488002_3616, A0A1I6HZE2)
  AMP + ATP = 2 ADP [RHEA:12973]

Sub-pathway: AMP from adenine
Step 1 of 1: adenine phosphoribosyltransferase (EC 2.4.2.7). Genes: apt (SAMN04488002_3453, A0A1I6HV53)
  AMP + diphosphate = 5-phospho-alpha-D-ribose 1-diphosphate + adenine [RHEA:16609]

Pathway: AMP biosynthesis via salvage pathway (purine metabolism) in Litoreibacter janthinus.
